Urate degradation in Mycobacteroides abscessus ATCC 19977

Class: Purine metabolism. Proteins placed by automatic annotation (unreviewed entries).

Sub-pathway: (S)-allantoin from urate
Step 1 of 3: factor independent urate hydroxylase (EC 1.7.3.3). Genes: MAB_2929c (B1MCN6)
  urate + O2 + H2O = 5-hydroxyisourate + H2O2 [RHEA:21368]
